Organism: Calotropis gigantea
Source: CgiganteaCyc enzyme list, placed on PMN pathways by enzyme name (computationally predicted pathway/genome database)

Reaction steps:
1. L-serine <=> D-serine (EC 5.1.1.10, 5.1.1.18)
   enzyme: serine racemase, encoded by CAL_G005526
2. D-serine => 2-aminoprop-2-enoate + H2O
   enzyme: D-serine ammonia-lyase (pyruvate-forming), encoded by CAL_G005526
3. 2-aminoprop-2-enoate => 2-iminopropanoate (spontaneous)
4. 2-iminopropanoate + H2O => pyruvate + ammonium (EC 3.5.99.10; spontaneous)
   enzyme: 2-iminopropanoate deaminase, encoded by CAL_G019131, CAL_G016313

Genes (3): CAL_G005526, CAL_G019131, CAL_G016313

Pathway name: D-serine metabolism

Identifier: PWY-6196
Synonyms: serine racemization; D serine biosynthesis
Pathway class: D-Amino Acid Degradation; Other Amino Acid Biosynthesis
Sub-pathways: D-serine degradation
Linked pathways: L-serine -> L-serine biosynthesis I
Evidence in the reference record: experimental
References: PMID 19249065

Summary (from the reference record of this pathway):
D-Amino acids are synthesized by amino acid racemases that catalyze the racemization of L- and D-amino acids, and a number of the enzymes such as alanine, aspartate, glutamate, serine, and phenylalanine racemase have been isolated and their genes cloned from microorganisms. Serine racemase is a unique enzyme discovered in eukaryotes, which requires pyridoxal 5-phosphate (PLP) as a coenzyme [PMID 19249065]. In plants, a number of D-amino acids such as D-alanine, D-aspartate, and D-glutamate were detected in pea seedlings barley grain, blossoms of hops and tobacco leaves.
